CDP-diacylglycerol biosynthesis in Dromaius novaehollandiae

Class: Phospholipid metabolism. Proteins placed by automatic annotation (unreviewed entries).

Sub-pathway: CDP-diacylglycerol from sn-glycerol 3-phosphate
Step 1 of 3: glycerol-3-phosphate 1-O-acyltransferase (EC 2.3.1.15). Genes: GPAM (A0A8C4KF25)
  sn-glycerol 3-phosphate + an acyl-CoA = a 1-acyl-sn-glycero-3-phosphate + CoA [RHEA:15325]
  sn-glycerol 3-phosphate + hexadecanoyl-CoA = 1-hexadecanoyl-sn-glycero-3-phosphate + CoA [RHEA:35723]
  sn-glycerol 3-phosphate + (9Z)-octadecenoyl-CoA = 1-(9Z-octadecenoyl)-sn-glycero-3-phosphate + CoA [RHEA:37199]
  dodecanoyl-CoA + sn-glycerol 3-phosphate = 1-dodecanoyl-sn-glycerol 3-phosphate + CoA [RHEA:35727]
  (9Z,12Z)-octadecadienoyl-CoA + sn-glycerol 3-phosphate = 1-(9Z,12Z)-octadecadienoyl-sn-glycero-3-phosphate + CoA [RHEA:37203]
  sn-glycerol 3-phosphate + octadecanoyl-CoA = 1-octadecanoyl-sn-glycero-3-phosphate + CoA [RHEA:37195]
  1-acyl-sn-glycero-3-phospho-(1'-sn-glycerol) + an acyl-CoA = a 1,2-diacyl-sn-glycero-3-phospho-(1'-sn-glycerol) + CoA [RHEA:33203]
Step 3 of 3: phosphatidate cytidylyltransferase (EC 2.7.7.41). Genes: TAMM41 (A0A8C4P5T1)
  a 1,2-diacyl-sn-glycero-3-phosphate + CTP + H(+) = a CDP-1,2-diacyl-sn-glycerol + diphosphate [RHEA:16229]
Step 3 of 3: phosphatidate cytidylyltransferase (EC 2.7.7.41). Genes: ENSDNVG00000006108.1 (A0A8C4JKF3)
  a 1,2-diacyl-sn-glycero-3-phosphate + CTP + H(+) = a CDP-1,2-diacyl-sn-glycerol + diphosphate [RHEA:16229]
  1-octadecanoyl-2-(5Z,8Z,11Z,14Z-eicosatetraenoyl)-sn-glycero-3-phosphate + CTP + H(+) = 1-octadecanoyl-2-(5Z,8Z,11Z,14Z-eicosatetraenoyl)-sn-glycero-3-cytidine-5'-diphosphate + diphosphate [RHEA:45648]
  1,2-di-(5Z,8Z,11Z,14Z)-eicosatetraenoyl-sn-glycero-3-phosphate + CTP + H(+) = 1,2-di-(5Z,8Z,11Z,14Z-eicosatetraenoyl)-sn-glycero-3-cytidine-5'-diphosphate + diphosphate [RHEA:45656]
  1-octadecanoyl-2-(9Z,12Z-octadecadienoyl)-sn-glycero-3-phosphate + CTP + H(+) = 1-octadecanoyl-2-(9Z,12Z-octadecadienoyl)-sn-glycero-3-cytidine-5'-diphosphate + diphosphate [RHEA:45660]
  1,2-di-(9Z,12Z-octadecadienoyl)-sn-glycero-3-phosphate + CTP + H(+) = 1,2-di-(9Z,12Z-octadecadienoyl)-sn-glycero-3-cytidine-5'-diphosphate + diphosphate [RHEA:45672]
  1,2-di-(9Z-octadecenoyl)-sn-glycero-3-phosphate + CTP + H(+) = 1,2-di-(9Z-octadecenoyl)-sn-glycero-3-cytidine-5'-diphosphate + diphosphate [RHEA:45676]
  1-octadecanoyl-2-(4Z,7Z,10Z,13Z,16Z,19Z-docosahexaenoyl)-sn-glycero-3-phosphate + CTP + H(+) = 1-octadecanoyl-2-(4Z,7Z,10Z,13Z,16Z,19Z-docosahexaenoyl)-sn-glycero-3-cytidine-5'-diphosphate + diphosphate [RHEA:45668]
  1-octadecanoyl-2-(9Z-octadecenoyl)-sn-glycero-3-phosphate + CTP + H(+) = 1-octadecanoyl-2-(9Z-octadecenoyl)-sn-glycero-3-cytidine-5'-diphosphate + diphosphate [RHEA:45664]
  1-hexadecanoyl-2-(5Z,8Z,11Z,14Z-eicosatetraenoyl)-sn-glycero-3-phosphate + CTP + H(+) = 1-hexadecanoyl-2-(5Z,8Z,11Z,14Z-eicosatetraenoyl)-sn-glycero-3-cytidine-5'-diphosphate + diphosphate [RHEA:45652]
Step 3 of 3: phosphatidate cytidylyltransferase (EC 2.7.7.41). Genes: ENSDNVG00000006108.1 (A0A8C4JHX2)
  a 1,2-diacyl-sn-glycero-3-phosphate + CTP + H(+) = a CDP-1,2-diacyl-sn-glycerol + diphosphate [RHEA:16229]
  1-octadecanoyl-2-(5Z,8Z,11Z,14Z-eicosatetraenoyl)-sn-glycero-3-phosphate + CTP + H(+) = 1-octadecanoyl-2-(5Z,8Z,11Z,14Z-eicosatetraenoyl)-sn-glycero-3-cytidine-5'-diphosphate + diphosphate [RHEA:45648]
  1-octadecanoyl-2-(9Z,12Z-octadecadienoyl)-sn-glycero-3-phosphate + CTP + H(+) = 1-octadecanoyl-2-(9Z,12Z-octadecadienoyl)-sn-glycero-3-cytidine-5'-diphosphate + diphosphate [RHEA:45660]
  1-octadecanoyl-2-(9Z-octadecenoyl)-sn-glycero-3-phosphate + CTP + H(+) = 1-octadecanoyl-2-(9Z-octadecenoyl)-sn-glycero-3-cytidine-5'-diphosphate + diphosphate [RHEA:45664]
  1,2-di-(5Z,8Z,11Z,14Z)-eicosatetraenoyl-sn-glycero-3-phosphate + CTP + H(+) = 1,2-di-(5Z,8Z,11Z,14Z-eicosatetraenoyl)-sn-glycero-3-cytidine-5'-diphosphate + diphosphate [RHEA:45656]
  1,2-di-(9Z,12Z-octadecadienoyl)-sn-glycero-3-phosphate + CTP + H(+) = 1,2-di-(9Z,12Z-octadecadienoyl)-sn-glycero-3-cytidine-5'-diphosphate + diphosphate [RHEA:45672]
  1,2-di-(9Z-octadecenoyl)-sn-glycero-3-phosphate + CTP + H(+) = 1,2-di-(9Z-octadecenoyl)-sn-glycero-3-cytidine-5'-diphosphate + diphosphate [RHEA:45676]
  1-hexadecanoyl-2-(5Z,8Z,11Z,14Z-eicosatetraenoyl)-sn-glycero-3-phosphate + CTP + H(+) = 1-hexadecanoyl-2-(5Z,8Z,11Z,14Z-eicosatetraenoyl)-sn-glycero-3-cytidine-5'-diphosphate + diphosphate [RHEA:45652]
  1-octadecanoyl-2-(4Z,7Z,10Z,13Z,16Z,19Z-docosahexaenoyl)-sn-glycero-3-phosphate + CTP + H(+) = 1-octadecanoyl-2-(4Z,7Z,10Z,13Z,16Z,19Z-docosahexaenoyl)-sn-glycero-3-cytidine-5'-diphosphate + diphosphate [RHEA:45668]
Step 3 of 3: phosphatidate cytidylyltransferase (EC 2.7.7.41). Genes: ENSDNVG00000006108.1 (A0A8C4JIT6)
  a 1,2-diacyl-sn-glycero-3-phosphate + CTP + H(+) = a CDP-1,2-diacyl-sn-glycerol + diphosphate [RHEA:16229]
  1-octadecanoyl-2-(5Z,8Z,11Z,14Z-eicosatetraenoyl)-sn-glycero-3-phosphate + CTP + H(+) = 1-octadecanoyl-2-(5Z,8Z,11Z,14Z-eicosatetraenoyl)-sn-glycero-3-cytidine-5'-diphosphate + diphosphate [RHEA:45648]
  1,2-di-(9Z,12Z-octadecadienoyl)-sn-glycero-3-phosphate + CTP + H(+) = 1,2-di-(9Z,12Z-octadecadienoyl)-sn-glycero-3-cytidine-5'-diphosphate + diphosphate [RHEA:45672]
  1,2-di-(5Z,8Z,11Z,14Z)-eicosatetraenoyl-sn-glycero-3-phosphate + CTP + H(+) = 1,2-di-(5Z,8Z,11Z,14Z-eicosatetraenoyl)-sn-glycero-3-cytidine-5'-diphosphate + diphosphate [RHEA:45656]
  1-hexadecanoyl-2-(5Z,8Z,11Z,14Z-eicosatetraenoyl)-sn-glycero-3-phosphate + CTP + H(+) = 1-hexadecanoyl-2-(5Z,8Z,11Z,14Z-eicosatetraenoyl)-sn-glycero-3-cytidine-5'-diphosphate + diphosphate [RHEA:45652]
  1-octadecanoyl-2-(4Z,7Z,10Z,13Z,16Z,19Z-docosahexaenoyl)-sn-glycero-3-phosphate + CTP + H(+) = 1-octadecanoyl-2-(4Z,7Z,10Z,13Z,16Z,19Z-docosahexaenoyl)-sn-glycero-3-cytidine-5'-diphosphate + diphosphate [RHEA:45668]
  1,2-di-(9Z-octadecenoyl)-sn-glycero-3-phosphate + CTP + H(+) = 1,2-di-(9Z-octadecenoyl)-sn-glycero-3-cytidine-5'-diphosphate + diphosphate [RHEA:45676]
  1-octadecanoyl-2-(9Z-octadecenoyl)-sn-glycero-3-phosphate + CTP + H(+) = 1-octadecanoyl-2-(9Z-octadecenoyl)-sn-glycero-3-cytidine-5'-diphosphate + diphosphate [RHEA:45664]
  1-octadecanoyl-2-(9Z,12Z-octadecadienoyl)-sn-glycero-3-phosphate + CTP + H(+) = 1-octadecanoyl-2-(9Z,12Z-octadecadienoyl)-sn-glycero-3-cytidine-5'-diphosphate + diphosphate [RHEA:45660]
Step 3 of 3: phosphatidate cytidylyltransferase (EC 2.7.7.41). Genes: CDS2 (A0A8C4JNA7)
  a 1,2-diacyl-sn-glycero-3-phosphate + CTP + H(+) = a CDP-1,2-diacyl-sn-glycerol + diphosphate [RHEA:16229]
  1-octadecanoyl-2-(9Z-octadecenoyl)-sn-glycero-3-phosphate + CTP + H(+) = 1-octadecanoyl-2-(9Z-octadecenoyl)-sn-glycero-3-cytidine-5'-diphosphate + diphosphate [RHEA:45664]
  1-octadecanoyl-2-(5Z,8Z,11Z,14Z-eicosatetraenoyl)-sn-glycero-3-phosphate + CTP + H(+) = 1-octadecanoyl-2-(5Z,8Z,11Z,14Z-eicosatetraenoyl)-sn-glycero-3-cytidine-5'-diphosphate + diphosphate [RHEA:45648]
  1-octadecanoyl-2-(9Z,12Z-octadecadienoyl)-sn-glycero-3-phosphate + CTP + H(+) = 1-octadecanoyl-2-(9Z,12Z-octadecadienoyl)-sn-glycero-3-cytidine-5'-diphosphate + diphosphate [RHEA:45660]
  1-hexadecanoyl-2-(5Z,8Z,11Z,14Z-eicosatetraenoyl)-sn-glycero-3-phosphate + CTP + H(+) = 1-hexadecanoyl-2-(5Z,8Z,11Z,14Z-eicosatetraenoyl)-sn-glycero-3-cytidine-5'-diphosphate + diphosphate [RHEA:45652]
  1,2-di-(5Z,8Z,11Z,14Z)-eicosatetraenoyl-sn-glycero-3-phosphate + CTP + H(+) = 1,2-di-(5Z,8Z,11Z,14Z-eicosatetraenoyl)-sn-glycero-3-cytidine-5'-diphosphate + diphosphate [RHEA:45656]
  1,2-di-(9Z,12Z-octadecadienoyl)-sn-glycero-3-phosphate + CTP + H(+) = 1,2-di-(9Z,12Z-octadecadienoyl)-sn-glycero-3-cytidine-5'-diphosphate + diphosphate [RHEA:45672]
  1,2-di-(9Z-octadecenoyl)-sn-glycero-3-phosphate + CTP + H(+) = 1,2-di-(9Z-octadecenoyl)-sn-glycero-3-cytidine-5'-diphosphate + diphosphate [RHEA:45676]
  1-octadecanoyl-2-(4Z,7Z,10Z,13Z,16Z,19Z-docosahexaenoyl)-sn-glycero-3-phosphate + CTP + H(+) = 1-octadecanoyl-2-(4Z,7Z,10Z,13Z,16Z,19Z-docosahexaenoyl)-sn-glycero-3-cytidine-5'-diphosphate + diphosphate [RHEA:45668]
Step 3 of 3: phosphatidate cytidylyltransferase (EC 2.7.7.41). Genes: CDS2 (A0A8C4JLP0)
  a 1,2-diacyl-sn-glycero-3-phosphate + CTP + H(+) = a CDP-1,2-diacyl-sn-glycerol + diphosphate [RHEA:16229]
  1-octadecanoyl-2-(9Z-octadecenoyl)-sn-glycero-3-phosphate + CTP + H(+) = 1-octadecanoyl-2-(9Z-octadecenoyl)-sn-glycero-3-cytidine-5'-diphosphate + diphosphate [RHEA:45664]
  1-octadecanoyl-2-(5Z,8Z,11Z,14Z-eicosatetraenoyl)-sn-glycero-3-phosphate + CTP + H(+) = 1-octadecanoyl-2-(5Z,8Z,11Z,14Z-eicosatetraenoyl)-sn-glycero-3-cytidine-5'-diphosphate + diphosphate [RHEA:45648]
  1-octadecanoyl-2-(4Z,7Z,10Z,13Z,16Z,19Z-docosahexaenoyl)-sn-glycero-3-phosphate + CTP + H(+) = 1-octadecanoyl-2-(4Z,7Z,10Z,13Z,16Z,19Z-docosahexaenoyl)-sn-glycero-3-cytidine-5'-diphosphate + diphosphate [RHEA:45668]
  1-hexadecanoyl-2-(5Z,8Z,11Z,14Z-eicosatetraenoyl)-sn-glycero-3-phosphate + CTP + H(+) = 1-hexadecanoyl-2-(5Z,8Z,11Z,14Z-eicosatetraenoyl)-sn-glycero-3-cytidine-5'-diphosphate + diphosphate [RHEA:45652]
  1,2-di-(9Z,12Z-octadecadienoyl)-sn-glycero-3-phosphate + CTP + H(+) = 1,2-di-(9Z,12Z-octadecadienoyl)-sn-glycero-3-cytidine-5'-diphosphate + diphosphate [RHEA:45672]
  1-octadecanoyl-2-(9Z,12Z-octadecadienoyl)-sn-glycero-3-phosphate + CTP + H(+) = 1-octadecanoyl-2-(9Z,12Z-octadecadienoyl)-sn-glycero-3-cytidine-5'-diphosphate + diphosphate [RHEA:45660]
  1,2-di-(5Z,8Z,11Z,14Z)-eicosatetraenoyl-sn-glycero-3-phosphate + CTP + H(+) = 1,2-di-(5Z,8Z,11Z,14Z-eicosatetraenoyl)-sn-glycero-3-cytidine-5'-diphosphate + diphosphate [RHEA:45656]
  1,2-di-(9Z-octadecenoyl)-sn-glycero-3-phosphate + CTP + H(+) = 1,2-di-(9Z-octadecenoyl)-sn-glycero-3-cytidine-5'-diphosphate + diphosphate [RHEA:45676]
Step 3 of 3: phosphatidate cytidylyltransferase (EC 2.7.7.41). Genes: CDS2 (A0A8C4JL29)
  a 1,2-diacyl-sn-glycero-3-phosphate + CTP + H(+) = a CDP-1,2-diacyl-sn-glycerol + diphosphate [RHEA:16229]
  1-octadecanoyl-2-(9Z-octadecenoyl)-sn-glycero-3-phosphate + CTP + H(+) = 1-octadecanoyl-2-(9Z-octadecenoyl)-sn-glycero-3-cytidine-5'-diphosphate + diphosphate [RHEA:45664]
  1,2-di-(9Z,12Z-octadecadienoyl)-sn-glycero-3-phosphate + CTP + H(+) = 1,2-di-(9Z,12Z-octadecadienoyl)-sn-glycero-3-cytidine-5'-diphosphate + diphosphate [RHEA:45672]
  1-octadecanoyl-2-(5Z,8Z,11Z,14Z-eicosatetraenoyl)-sn-glycero-3-phosphate + CTP + H(+) = 1-octadecanoyl-2-(5Z,8Z,11Z,14Z-eicosatetraenoyl)-sn-glycero-3-cytidine-5'-diphosphate + diphosphate [RHEA:45648]
  1-octadecanoyl-2-(9Z,12Z-octadecadienoyl)-sn-glycero-3-phosphate + CTP + H(+) = 1-octadecanoyl-2-(9Z,12Z-octadecadienoyl)-sn-glycero-3-cytidine-5'-diphosphate + diphosphate [RHEA:45660]
  1,2-di-(5Z,8Z,11Z,14Z)-eicosatetraenoyl-sn-glycero-3-phosphate + CTP + H(+) = 1,2-di-(5Z,8Z,11Z,14Z-eicosatetraenoyl)-sn-glycero-3-cytidine-5'-diphosphate + diphosphate [RHEA:45656]
  1-octadecanoyl-2-(4Z,7Z,10Z,13Z,16Z,19Z-docosahexaenoyl)-sn-glycero-3-phosphate + CTP + H(+) = 1-octadecanoyl-2-(4Z,7Z,10Z,13Z,16Z,19Z-docosahexaenoyl)-sn-glycero-3-cytidine-5'-diphosphate + diphosphate [RHEA:45668]
  1,2-di-(9Z-octadecenoyl)-sn-glycero-3-phosphate + CTP + H(+) = 1,2-di-(9Z-octadecenoyl)-sn-glycero-3-cytidine-5'-diphosphate + diphosphate [RHEA:45676]
  1-hexadecanoyl-2-(5Z,8Z,11Z,14Z-eicosatetraenoyl)-sn-glycero-3-phosphate + CTP + H(+) = 1-hexadecanoyl-2-(5Z,8Z,11Z,14Z-eicosatetraenoyl)-sn-glycero-3-cytidine-5'-diphosphate + diphosphate [RHEA:45652]
Step 3 of 3: phosphatidate cytidylyltransferase (EC 2.7.7.41). Genes: CDS2 (A0A8C4P6U3)
  a 1,2-diacyl-sn-glycero-3-phosphate + CTP + H(+) = a CDP-1,2-diacyl-sn-glycerol + diphosphate [RHEA:16229]
  1-octadecanoyl-2-(4Z,7Z,10Z,13Z,16Z,19Z-docosahexaenoyl)-sn-glycero-3-phosphate + CTP + H(+) = 1-octadecanoyl-2-(4Z,7Z,10Z,13Z,16Z,19Z-docosahexaenoyl)-sn-glycero-3-cytidine-5'-diphosphate + diphosphate [RHEA:45668]
  1-hexadecanoyl-2-(5Z,8Z,11Z,14Z-eicosatetraenoyl)-sn-glycero-3-phosphate + CTP + H(+) = 1-hexadecanoyl-2-(5Z,8Z,11Z,14Z-eicosatetraenoyl)-sn-glycero-3-cytidine-5'-diphosphate + diphosphate [RHEA:45652]
  1-octadecanoyl-2-(9Z-octadecenoyl)-sn-glycero-3-phosphate + CTP + H(+) = 1-octadecanoyl-2-(9Z-octadecenoyl)-sn-glycero-3-cytidine-5'-diphosphate + diphosphate [RHEA:45664]
  1,2-di-(9Z-octadecenoyl)-sn-glycero-3-phosphate + CTP + H(+) = 1,2-di-(9Z-octadecenoyl)-sn-glycero-3-cytidine-5'-diphosphate + diphosphate [RHEA:45676]
  1,2-di-(9Z,12Z-octadecadienoyl)-sn-glycero-3-phosphate + CTP + H(+) = 1,2-di-(9Z,12Z-octadecadienoyl)-sn-glycero-3-cytidine-5'-diphosphate + diphosphate [RHEA:45672]
  1,2-di-(5Z,8Z,11Z,14Z)-eicosatetraenoyl-sn-glycero-3-phosphate + CTP + H(+) = 1,2-di-(5Z,8Z,11Z,14Z-eicosatetraenoyl)-sn-glycero-3-cytidine-5'-diphosphate + diphosphate [RHEA:45656]
  1-octadecanoyl-2-(9Z,12Z-octadecadienoyl)-sn-glycero-3-phosphate + CTP + H(+) = 1-octadecanoyl-2-(9Z,12Z-octadecadienoyl)-sn-glycero-3-cytidine-5'-diphosphate + diphosphate [RHEA:45660]
  1-octadecanoyl-2-(5Z,8Z,11Z,14Z-eicosatetraenoyl)-sn-glycero-3-phosphate + CTP + H(+) = 1-octadecanoyl-2-(5Z,8Z,11Z,14Z-eicosatetraenoyl)-sn-glycero-3-cytidine-5'-diphosphate + diphosphate [RHEA:45648]
Step 3 of 3: phosphatidate cytidylyltransferase (EC 2.7.7.41). Genes: CDS2 (A0A8C4JSR6)
  a 1,2-diacyl-sn-glycero-3-phosphate + CTP + H(+) = a CDP-1,2-diacyl-sn-glycerol + diphosphate [RHEA:16229]
  1-octadecanoyl-2-(4Z,7Z,10Z,13Z,16Z,19Z-docosahexaenoyl)-sn-glycero-3-phosphate + CTP + H(+) = 1-octadecanoyl-2-(4Z,7Z,10Z,13Z,16Z,19Z-docosahexaenoyl)-sn-glycero-3-cytidine-5'-diphosphate + diphosphate [RHEA:45668]
  1-hexadecanoyl-2-(5Z,8Z,11Z,14Z-eicosatetraenoyl)-sn-glycero-3-phosphate + CTP + H(+) = 1-hexadecanoyl-2-(5Z,8Z,11Z,14Z-eicosatetraenoyl)-sn-glycero-3-cytidine-5'-diphosphate + diphosphate [RHEA:45652]
  1,2-di-(9Z-octadecenoyl)-sn-glycero-3-phosphate + CTP + H(+) = 1,2-di-(9Z-octadecenoyl)-sn-glycero-3-cytidine-5'-diphosphate + diphosphate [RHEA:45676]
  1-octadecanoyl-2-(9Z-octadecenoyl)-sn-glycero-3-phosphate + CTP + H(+) = 1-octadecanoyl-2-(9Z-octadecenoyl)-sn-glycero-3-cytidine-5'-diphosphate + diphosphate [RHEA:45664]
  1-octadecanoyl-2-(9Z,12Z-octadecadienoyl)-sn-glycero-3-phosphate + CTP + H(+) = 1-octadecanoyl-2-(9Z,12Z-octadecadienoyl)-sn-glycero-3-cytidine-5'-diphosphate + diphosphate [RHEA:45660]
  1,2-di-(9Z,12Z-octadecadienoyl)-sn-glycero-3-phosphate + CTP + H(+) = 1,2-di-(9Z,12Z-octadecadienoyl)-sn-glycero-3-cytidine-5'-diphosphate + diphosphate [RHEA:45672]
  1,2-di-(5Z,8Z,11Z,14Z)-eicosatetraenoyl-sn-glycero-3-phosphate + CTP + H(+) = 1,2-di-(5Z,8Z,11Z,14Z-eicosatetraenoyl)-sn-glycero-3-cytidine-5'-diphosphate + diphosphate [RHEA:45656]
  1-octadecanoyl-2-(5Z,8Z,11Z,14Z-eicosatetraenoyl)-sn-glycero-3-phosphate + CTP + H(+) = 1-octadecanoyl-2-(5Z,8Z,11Z,14Z-eicosatetraenoyl)-sn-glycero-3-cytidine-5'-diphosphate + diphosphate [RHEA:45648]
Step 3 of 3: phosphatidate cytidylyltransferase (EC 2.7.7.41). Genes: CDS2 (A0A8C4P6T9)
  a 1,2-diacyl-sn-glycero-3-phosphate + CTP + H(+) = a CDP-1,2-diacyl-sn-glycerol + diphosphate [RHEA:16229]
  1-octadecanoyl-2-(4Z,7Z,10Z,13Z,16Z,19Z-docosahexaenoyl)-sn-glycero-3-phosphate + CTP + H(+) = 1-octadecanoyl-2-(4Z,7Z,10Z,13Z,16Z,19Z-docosahexaenoyl)-sn-glycero-3-cytidine-5'-diphosphate + diphosphate [RHEA:45668]
  1,2-di-(9Z-octadecenoyl)-sn-glycero-3-phosphate + CTP + H(+) = 1,2-di-(9Z-octadecenoyl)-sn-glycero-3-cytidine-5'-diphosphate + diphosphate [RHEA:45676]
  1-hexadecanoyl-2-(5Z,8Z,11Z,14Z-eicosatetraenoyl)-sn-glycero-3-phosphate + CTP + H(+) = 1-hexadecanoyl-2-(5Z,8Z,11Z,14Z-eicosatetraenoyl)-sn-glycero-3-cytidine-5'-diphosphate + diphosphate [RHEA:45652]
  1,2-di-(5Z,8Z,11Z,14Z)-eicosatetraenoyl-sn-glycero-3-phosphate + CTP + H(+) = 1,2-di-(5Z,8Z,11Z,14Z-eicosatetraenoyl)-sn-glycero-3-cytidine-5'-diphosphate + diphosphate [RHEA:45656]
  1-octadecanoyl-2-(5Z,8Z,11Z,14Z-eicosatetraenoyl)-sn-glycero-3-phosphate + CTP + H(+) = 1-octadecanoyl-2-(5Z,8Z,11Z,14Z-eicosatetraenoyl)-sn-glycero-3-cytidine-5'-diphosphate + diphosphate [RHEA:45648]
  1-octadecanoyl-2-(9Z,12Z-octadecadienoyl)-sn-glycero-3-phosphate + CTP + H(+) = 1-octadecanoyl-2-(9Z,12Z-octadecadienoyl)-sn-glycero-3-cytidine-5'-diphosphate + diphosphate [RHEA:45660]
  1,2-di-(9Z,12Z-octadecadienoyl)-sn-glycero-3-phosphate + CTP + H(+) = 1,2-di-(9Z,12Z-octadecadienoyl)-sn-glycero-3-cytidine-5'-diphosphate + diphosphate [RHEA:45672]
  1-octadecanoyl-2-(9Z-octadecenoyl)-sn-glycero-3-phosphate + CTP + H(+) = 1-octadecanoyl-2-(9Z-octadecenoyl)-sn-glycero-3-cytidine-5'-diphosphate + diphosphate [RHEA:45664]
Step 3 of 3: phosphatidate cytidylyltransferase (EC 2.7.7.41). Genes: CDS2 (A0A8C4JNI3)
  a 1,2-diacyl-sn-glycero-3-phosphate + CTP + H(+) = a CDP-1,2-diacyl-sn-glycerol + diphosphate [RHEA:16229]
  1,2-di-(9Z-octadecenoyl)-sn-glycero-3-phosphate + CTP + H(+) = 1,2-di-(9Z-octadecenoyl)-sn-glycero-3-cytidine-5'-diphosphate + diphosphate [RHEA:45676]
  1-hexadecanoyl-2-(5Z,8Z,11Z,14Z-eicosatetraenoyl)-sn-glycero-3-phosphate + CTP + H(+) = 1-hexadecanoyl-2-(5Z,8Z,11Z,14Z-eicosatetraenoyl)-sn-glycero-3-cytidine-5'-diphosphate + diphosphate [RHEA:45652]
  1-octadecanoyl-2-(9Z-octadecenoyl)-sn-glycero-3-phosphate + CTP + H(+) = 1-octadecanoyl-2-(9Z-octadecenoyl)-sn-glycero-3-cytidine-5'-diphosphate + diphosphate [RHEA:45664]
  1-octadecanoyl-2-(4Z,7Z,10Z,13Z,16Z,19Z-docosahexaenoyl)-sn-glycero-3-phosphate + CTP + H(+) = 1-octadecanoyl-2-(4Z,7Z,10Z,13Z,16Z,19Z-docosahexaenoyl)-sn-glycero-3-cytidine-5'-diphosphate + diphosphate [RHEA:45668]
  1,2-di-(5Z,8Z,11Z,14Z)-eicosatetraenoyl-sn-glycero-3-phosphate + CTP + H(+) = 1,2-di-(5Z,8Z,11Z,14Z-eicosatetraenoyl)-sn-glycero-3-cytidine-5'-diphosphate + diphosphate [RHEA:45656]
  1-octadecanoyl-2-(5Z,8Z,11Z,14Z-eicosatetraenoyl)-sn-glycero-3-phosphate + CTP + H(+) = 1-octadecanoyl-2-(5Z,8Z,11Z,14Z-eicosatetraenoyl)-sn-glycero-3-cytidine-5'-diphosphate + diphosphate [RHEA:45648]
  1-octadecanoyl-2-(9Z,12Z-octadecadienoyl)-sn-glycero-3-phosphate + CTP + H(+) = 1-octadecanoyl-2-(9Z,12Z-octadecadienoyl)-sn-glycero-3-cytidine-5'-diphosphate + diphosphate [RHEA:45660]
  1,2-di-(9Z,12Z-octadecadienoyl)-sn-glycero-3-phosphate + CTP + H(+) = 1,2-di-(9Z,12Z-octadecadienoyl)-sn-glycero-3-cytidine-5'-diphosphate + diphosphate [RHEA:45672]
